Pyrimidine metabolism - Tumebacillus algifaecis
KEGG pathway tab00240
Organism: Tumebacillus algifaecis (Prokaryotes > Bacteria > Bacilli > Tumebacillus)
Derived from the reference map by orthology, which does not show that the pathway is active here.
Class: Metabolism > Nucleotide metabolism

Pyrimidine degradation, uracil => beta-alanine, thymine => 3-aminoisobutanoate (module M00046, complete in this genome)
1) Uracil <=> 5,6-Dihydrouracil. 5,6-Dihydrouracil + NAD+ <=> Uracil + NADH + H+ (R00977, EC 1.3.1.1). Catalysed by dihydropyrimidine dehydrogenase (NAD+) subunit PreT: CIG75_10455; dihydropyrimidine dehydrogenase (NAD+) subunit PreA: CIG75_10450.
2) 5,6-Dihydrouracil <=> 3-Ureidopropionate. 5,6-Dihydrouracil + H2O <=> 3-Ureidopropionate (R02269, EC 3.5.2.2). Catalysed by dihydropyrimidinase: hydA (CIG75_10445).
3) 3-Ureidopropionate => beta-Alanine. 3-Ureidopropionate + H2O <=> beta-Alanine + CO2 + Ammonia (R00905, EC 3.5.1.6). Catalysed by beta-ureidopropionase: CIG75_10440.
4) New starting compound: Thymine <=> (R)-5,6-Dihydrothymine. (R)-5,6-Dihydrothymine + NAD+ <=> Thymine + NADH + H+ (R11026, EC 1.3.1.1). Catalysed by dihydropyrimidine dehydrogenase (NAD+) subunit PreT: CIG75_10455; dihydropyrimidine dehydrogenase (NAD+) subunit PreA: CIG75_10450.
5) (R)-5,6-Dihydrothymine <=> (R)-3-Ureidoisobutyrate. (R)-5,6-Dihydrothymine + H2O <=> (R)-3-Ureidoisobutyrate (R03055, EC 3.5.2.2). Catalysed by dihydropyrimidinase: hydA.
6) (R)-3-Ureidoisobutyrate => (R)-3-Amino-2-methylpropanoate. (R)-3-Ureidoisobutyrate + H2O <=> (R)-3-Amino-2-methylpropanoate + CO2 + Ammonia (R04666, EC 3.5.1.6). Catalysed by beta-ureidopropionase: CIG75_10440.

Pyrimidine ribonucleotide biosynthesis, UMP => UDP/UTP,CDP/CTP (module M00052, complete in this genome)
1) UMP <=> UDP. ATP + UMP <=> ADP + UDP (R00158, EC 2.7.4.22). Catalysed by uridylate kinase: CIG75_11885, CIG75_03625.
2) UDP <=> UTP. ATP + UDP <=> ADP + UTP (R00156, EC 2.7.4.6). Catalysed by nucleoside-diphosphate kinase: CIG75_09665.
3) UTP => CTP. ATP + UTP + Ammonia <=> ADP + Orthophosphate + CTP (R00571, EC 6.3.4.2). Catalysed by CTP synthase: CIG75_20195. Alternatively: ATP + UTP + L-Glutamine + H2O <=> ADP + Orthophosphate + CTP + L-Glutamate (R00573, EC 6.3.4.2). Catalysed by CTP synthase: CIG75_20195.
4) CTP <=> CDP. ATP + CDP <=> ADP + CTP (R00570, EC 2.7.4.6). Catalysed by nucleoside-diphosphate kinase: CIG75_09665.

De novo pyrimidine biosynthesis, glutamine (+ PRPP) => UMP (module M00051, partly present)
1) L-Glutamine => Carbamoyl phosphate. 2 ATP + L-Glutamine + HCO3- + H2O <=> 2 ADP + Orthophosphate + L-Glutamate + Carbamoyl phosphate (R00575, EC 6.3.5.5). Catalysed by carbamoyl-phosphate synthase large subunit: CIG75_13025, CIG75_17605; carbamoyl-phosphate synthase small subunit: CIG75_13030, CIG75_17610.
2) Carbamoyl phosphate => N-Carbamoyl-L-aspartate. Carbamoyl phosphate + L-Aspartate <=> Orthophosphate + N-Carbamoyl-L-aspartate (R01397, EC 2.1.3.2). Catalysed by aspartate carbamoyltransferase catalytic subunit: pyrB (CIG75_13040).
3) N-Carbamoyl-L-aspartate <=> (S)-Dihydroorotate. (S)-Dihydroorotate + H2O <=> N-Carbamoyl-L-aspartate (R01993, EC 3.5.2.3). Catalysed by dihydroorotase: CIG75_13035.
4) (S)-Dihydroorotate <=> Orotate. (S)-Dihydroorotate + NAD+ <=> Orotate + H+ + NADH (R01869, EC 1.3.1.14). Catalysed by dihydroorotate dehydrogenase electron transfer subunit: CIG75_13020; dihydroorotate dehydrogenase (NAD+) catalytic subunit: CIG75_13015.
5) Orotate + 5-Phospho-alpha-D-ribose 1-diphosphate <=> Orotidine 5'-phosphate. Orotidine 5'-phosphate + Diphosphate <=> Orotate + 5-Phospho-alpha-D-ribose 1-diphosphate (R01870, EC 2.4.2.10). Catalysed by orotate phosphoribosyltransferase: CIG75_13005, pyrE (CIG75_00830).
6) Orotidine 5'-phosphate => UMP. Orotidine 5'-phosphate <=> UMP + CO2 (R00965, EC 4.1.1.23). Catalysed by orotidine-5'-phosphate decarboxylase: pyrF (CIG75_13010).

Pyrimidine deoxyribonucleotide biosynthesis, UDP => dTTP (module M00938, partly present)
1) UDP => dUDP. dUDP + Thioredoxin disulfide + H2O <=> Thioredoxin + UDP (R02018, EC 1.17.4.1). Catalysed by ribonucleoside-diphosphate reductase alpha chain: CIG75_14945.
2) dUDP <=> dUTP. ATP + dUDP <=> ADP + dUTP (R02331, EC 2.7.4.6). Catalysed by nucleoside-diphosphate kinase: CIG75_09665.
3) dUTP => dUMP. Reaction R02100. No gene is listed for this step.
4) dUMP => dTMP. 5,10-Methylenetetrahydrofolate + dUMP + NADPH + H+ <=> Tetrahydrofolate + dTMP + NADP+ (R06613, EC 2.1.1.148). Catalysed by thymidylate synthase (FAD): thyX (CIG75_11525).
5) dTMP => dTDP. ATP + dTMP <=> ADP + dTDP (R02094, EC 2.7.4.9). Catalysed by dTMP kinase: CIG75_09865, CIG75_00035, CIG75_03010.
6) dTDP <=> dTTP. ATP + dTDP <=> ADP + dTTP (R02093, EC 2.7.4.6). Catalysed by nucleoside-diphosphate kinase: CIG75_09665.

Deoxyribonucleotide biosynthesis, ADP/GDP/CDP/UDP => dATP/dGTP/dCTP/dUTP (module M00053, partly present)
1) ADP => dADP. dADP + Thioredoxin disulfide + H2O <=> Thioredoxin + ADP (R02017, EC 1.17.4.1). Catalysed by ribonucleoside-diphosphate reductase alpha chain: CIG75_14945.
2) dADP => dATP. ATP + dADP <=> ADP + dATP (R01137, EC 2.7.4.6). Catalysed by nucleoside-diphosphate kinase: CIG75_09665.
3) New starting compound: GDP => dGDP. dGDP + Thioredoxin disulfide + H2O <=> GDP + Thioredoxin (R02019, EC 1.17.4.1). Catalysed by ribonucleoside-diphosphate reductase alpha chain: CIG75_14945.
4) dGDP => dGTP. ATP + dGDP <=> ADP + dGTP (R01857, EC 2.7.4.6). Catalysed by nucleoside-diphosphate kinase: CIG75_09665.
5) New starting compound: CDP => dCDP. dCDP + Thioredoxin disulfide + H2O <=> Thioredoxin + CDP (R02024, EC 1.17.4.1). Catalysed by ribonucleoside-diphosphate reductase alpha chain: CIG75_14945.
6) dCDP <=> dCTP. ATP + dCDP <=> ADP + dCTP (R02326, EC 2.7.4.6). Catalysed by nucleoside-diphosphate kinase: CIG75_09665.
7) New starting compound: UDP => dUDP. Reaction R02018 (CIG75_14945), as in step 1 of module M00938.
8) dUDP <=> dUTP. Reaction R02331 (CIG75_09665), as in step 2 of module M00938.

Further reactions
- Uracil => UMP. UMP + Diphosphate <=> Uracil + 5-Phospho-alpha-D-ribose 1-diphosphate (R00966, EC 2.4.2.9). Catalysed by uracil phosphoribosyltransferase: CIG75_01890; pyrimidine operon attenuation protein / uracil phosphoribosyltransferase: CIG75_13050.
- UMP => Uridine. UMP + H2O <=> Uridine + Orthophosphate (R00963, EC 3.1.3.5). Catalysed by 5'-nucleotidase: CIG75_05255, CIG75_15225; 5'/3'-nucleotidase: CIG75_09975.
- Uridine => UMP. ATP + Uridine <=> ADP + UMP (R00964, EC 2.7.1.48). Catalysed by uridine kinase: CIG75_06990.
- Uridine => UMP. UTP + Uridine <=> UDP + UMP (R00967). Catalysed by uridine kinase: CIG75_06990.
- Uridine => UMP. GTP + Uridine <=> GDP + UMP (R00968, EC 2.7.1.48). Catalysed by uridine kinase: CIG75_06990.
- Uridine => UMP. ITP + Uridine <=> IDP + UMP (R00970). Catalysed by uridine kinase: CIG75_06990.
- Uridine <=> Uracil. Uridine + Orthophosphate <=> Uracil + alpha-D-Ribose 1-phosphate (R01876, EC 2.4.2.2). Catalysed by pyrimidine-nucleoside phosphorylase: deoA (CIG75_08580).
- Uridine => UMP. dGTP + Uridine <=> dGDP + UMP (R01880). Catalysed by uridine kinase: CIG75_06990.
- Uridine => UMP. dTTP + Uridine <=> dTDP + UMP (R02097). Catalysed by uridine kinase: CIG75_06990.
- Uridine => UMP. dCTP + Uridine <=> dCDP + UMP (R02327). Catalysed by uridine kinase: CIG75_06990.
- Uridine => UMP. dUTP + Uridine <=> dUDP + UMP (R02332). Catalysed by uridine kinase: CIG75_06990.
- dUMP => dUDP. ATP + dUMP <=> ADP + dUDP (R02098, EC 2.7.4.9). Catalysed by dTMP kinase: CIG75_09865, CIG75_00035, CIG75_03010.
- dUMP => Deoxyuridine. dUMP + H2O <=> Deoxyuridine + Orthophosphate (R02102, EC 3.1.3.5). Catalysed by 5'-nucleotidase: CIG75_05255, CIG75_15225; 5'/3'-nucleotidase: CIG75_09975.
- Deoxyuridine => dUMP. ATP + Deoxyuridine <=> ADP + dUMP (R02099, EC 2.7.1.21). Catalysed by thymidine kinase: CIG75_01795.
- Deoxyuridine <=> Uracil. Deoxyuridine + Orthophosphate <=> Uracil + 2-Deoxy-D-ribose 1-phosphate (R02484, EC 2.4.2.2). Catalysed by pyrimidine-nucleoside phosphorylase: deoA.
- dTMP => Thymidine. dTMP + H2O <=> Thymidine + Orthophosphate (R01569, EC 3.1.3.5). Catalysed by 5'-nucleotidase: CIG75_05255, CIG75_15225; 5'/3'-nucleotidase: CIG75_09975.
- Thymidine => dTMP. ATP + Thymidine <=> ADP + dTMP (R01567, EC 2.7.1.21). Catalysed by thymidine kinase: CIG75_01795.
- Thymidine <=> Thymine + 2-Deoxy-D-ribose 1-phosphate. Thymidine + Orthophosphate <=> Thymine + 2-Deoxy-D-ribose 1-phosphate (R01570, EC 2.4.2.2). Catalysed by pyrimidine-nucleoside phosphorylase: deoA.
- dTTP => dTMP. dTTP + H2O <=> dTMP + Diphosphate (R11323, EC 3.6.1.-). Catalysed by nucleoside triphosphate pyrophosphatase: CIG75_08060.
- UTP => UMP. UTP + H2O <=> UMP + Diphosphate (R00662, EC 3.6.1.-). Catalysed by nucleoside triphosphate pyrophosphatase: CIG75_08060.
- CTP => CMP. CTP + H2O <=> CMP + Diphosphate (R00515, EC 3.6.1.-). Catalysed by nucleoside triphosphate pyrophosphatase: CIG75_08060.
- Cytosine <=> Cytidine. Cytidine + Orthophosphate <=> Cytosine + alpha-D-Ribose 1-phosphate (R02296, EC 2.4.2.2). Catalysed by pyrimidine-nucleoside phosphorylase: deoA.
- Cytidine => CMP. ATP + Cytidine <=> ADP + CMP (R00513, EC 2.7.1.48). Catalysed by uridine kinase: CIG75_06990.
- CMP => Cytidine. CMP + H2O <=> Cytidine + Orthophosphate (R00511, EC 3.1.3.5). Catalysed by 5'-nucleotidase: CIG75_05255, CIG75_15225; 5'/3'-nucleotidase: CIG75_09975.
- Cytidine => CMP. UTP + Cytidine <=> UDP + CMP (R00516). Catalysed by uridine kinase: CIG75_06990.
- CMP <=> CDP. ATP + CMP <=> ADP + CDP (R00512, EC 2.7.4.25). Catalysed by CMP/dCMP kinase: CIG75_09345.
- dCMP => dUMP. dCMP + H2O <=> dUMP + Ammonia (R01663, EC 3.5.4.12). Catalysed by dCMP deaminase: CIG75_01640.
- dCMP => Deoxycytidine. dCMP + H2O <=> Deoxycytidine + Orthophosphate (R01664, EC 3.1.3.5). Catalysed by 5'-nucleotidase: CIG75_05255, CIG75_15225; 5'/3'-nucleotidase: CIG75_09975.
- Deoxycytidine => dCMP. ATP + Deoxycytidine <=> ADP + dCMP (R01666, EC 2.7.1.74). Catalysed by deoxyadenosine/deoxycytidine kinase: CIG75_00125.
- dCMP <=> dCDP. ATP + dCMP <=> ADP + dCDP (R01665, EC 2.7.4.25). Catalysed by CMP/dCMP kinase: CIG75_09345.
- 2'-Deoxy-5-hydroxymethylcytidine-5'-diphosphate => 2'-Deoxy-5-hydroxymethylcytidine-5'-triphosphate. 2'-Deoxy-5-hydroxymethylcytidine-5'-diphosphate + ATP <=> 2'-Deoxy-5-hydroxymethylcytidine-5'-triphosphate + ADP (R00139, EC 2.7.4.6). Catalysed by nucleoside-diphosphate kinase: CIG75_09665.
- Deoxycytidine => Deoxyuridine. Deoxycytidine + H2O <=> Deoxyuridine + Ammonia (R02485, EC 3.5.4.5). Catalysed by cytidine deaminase: CIG75_14715.
- Cytidine => CMP. GTP + Cytidine <=> GDP + CMP (R00517, EC 2.7.1.48). Catalysed by uridine kinase: CIG75_06990.
- Cytidine => CMP. dATP + Cytidine <=> dADP + CMP (R01548). Catalysed by uridine kinase: CIG75_06990.
- Cytidine => Uridine. Cytidine + H2O <=> Uridine + Ammonia (R01878, EC 3.5.4.5). Catalysed by cytidine deaminase: CIG75_14715.
- Cytidine => CMP. dGTP + Cytidine <=> dGDP + CMP (R02091). Catalysed by uridine kinase: CIG75_06990.
- Cytidine => CMP. dCTP + Cytidine <=> dCDP + CMP (R02371). Catalysed by uridine kinase: CIG75_06990.
- Cytidine => CMP. dUTP + Cytidine <=> dUDP + CMP (R02372). Catalysed by uridine kinase: CIG75_06990.
- 2',3'-Cyclic UMP => 3'-UMP. 2',3'-Cyclic UMP + H2O <=> 3'-UMP (R03538, EC 3.1.4.16). Catalysed by 2',3'-cyclic-nucleotide 2'-phosphodiesterase: CIG75_11560.
- 3'-UMP => Uridine. 3'-UMP + H2O <=> Uridine + Orthophosphate (R01877, EC 3.1.3.6). Catalysed by 5'/3'-nucleotidase: CIG75_09975.
- 2',3'-Cyclic CMP => 3'-CMP. 2',3'-Cyclic CMP + H2O <=> 3'-CMP (R03929, EC 3.1.4.16). Catalysed by 2',3'-cyclic-nucleotide 2'-phosphodiesterase: CIG75_11560.
- 3'-CMP => Cytidine. 3'-CMP + H2O <=> Cytidine + Orthophosphate (R02370, EC 3.1.3.6). Catalysed by 5'/3'-nucleotidase: CIG75_09975.

Modules complete in this genome
- Pyrimidine degradation, uracil => beta-alanine, thymine => 3-aminoisobutanoate (M00046)
- Pyrimidine ribonucleotide biosynthesis, UMP => UDP/UTP,CDP/CTP (M00052)
